One subsystem of Gut microbiome atlas model msp_0662, a genome-scale metabolic model of bacterium OL-1 (metagenomic species pangenome msp_0662): 9 reactions.
The model file names no subsystems; reactions are grouped by the subsystem or pathway that their identifiers have in BiGG, VMH, KEGG or MetaCyc, so a group may be only a fragment of its pathway.

1. Testosterone:NAD+ oxidoreductase, EC 1.1.1.51, 1.1.1.63, 1.1.1.239
   NADH + H+ + Androstenedione -> NAD + Testosterone  (cytosol)

2. 5alpha-pregnane-3,20-dione:NADP+ 5-oxidoreductase, EC 1.3.1.30
   NADPH + H+ + Progesterone -> NADP + 5alpha-Pregnane-3,20-dione  (cytosol)

3. Estradiol-17beta:NAD+ 17-oxidoreductase, EC 1.1.1.51, 1.1.1.62
   NADH + H+ + Estrone -> NAD + Estradiol  (cytosol)

4. Estradiol-17beta:NADP+ 17-oxidoreductase, EC 1.1.1.51, 1.1.1.62
   NADPH + H+ + Estrone -> NADP + Estradiol  (cytosol)

5. 5alpha-Dihydrodeoxycorticosterone:NADP+ 5-oxidoreductase, EC 1.3.1.30
   NADPH + H+ + DOC <-> NADP + Allopregnane-21-ol-3,20-dione  (cytosol)

6. Estriol:NAD+ 17-oxidoreductase, EC 1.1.1.62
   NADH + H+ + 16alpha-Hydroxyestrone -> NAD + Estriol  (cytosol)

7. Estriol:NADP+ 17-oxidoreductase, EC 1.1.1.62
   NADP + Estriol <-> NADPH + H+ + 16alpha-Hydroxyestrone  (cytosol)

8. 11beta,17beta-dihydroxy-4-androsten-3-one:NAD+ 17-oxidoreductase, EC 1.1.1.62
   NADH + H+ + 4-Androsten-11beta-ol-3,17-dione -> NAD + 11beta-Hydroxytestosterone  (cytosol)

9. 11beta,17beta-dihydroxy-4-androsten-3-one:NADP+ 17-oxidoreductase, EC 1.1.1.62
   NADP + 11beta-Hydroxytestosterone <-> NADPH + H+ + 4-Androsten-11beta-ol-3,17-dione  (cytosol)

Subsystem: Steroid hormone biosynthesis